Carbohydrate-active enzymes of one genome, by CAZy family (locus or protein name [GenBank protein]).
Glycoside Hydrolases (GH) in 21 proteins; GlycosylTransferases (GT) in 26 proteins

GH3 (1): ELI_01580 [ABC62408.1]
GH13 (3): ELI_03145 [ABC62721.1]; ELI_03170 [ABC62726.1]; ELI_03175 [ABC62727.1]
GH15 (1): ELI_04685 [ABC63029.1]
GH23 (6): ELI_00630 [ABC62218.1]; ELI_03210 [ABC62734.1]; ELI_04010 [ABC62894.1]; ELI_06940 [ABC63480.1]; ELI_07765 [ABC63645.1]; ELI_14615 [ABC65015.1]
GH24 (1): ELI_07925 [ABC63677.1]
GH25 (1): ELI_10960 [ABC64284.1]
GH36 (1): ELI_03515 [ABC62795.1]
GH42 (1): ELI_03710 [ABC62834.1]
GH68 (1): ELI_04235 (probable fragment) [ABC62939.1]
GH97 (1): ELI_03180 [ABC62728.1]
GH102 (1): ELI_10490 [ABC64190.1]
GH103 (1): ELI_06200 [ABC63332.1]
GH171 (1): ELI_05925 [ABC63277.1]
GH188 (1): ELI_03715 [ABC62835.1]
GT2 (5): ELI_00025 [ABC62097.1]; ELI_00365 [ABC62165.1]; ELI_08330 [ABC63758.1]; ELI_12215 (probable fragment) [ABC64535.1]; ELI_12220 [ABC64536.1]
GT4 (10): ELI_01950 [ABC62482.1]; ELI_02885 [ABC62669.1]; ELI_03605 [ABC62813.1]; ELI_06825 [ABC63457.1]; ELI_12115 [ABC64515.1]; ELI_12235 [ABC64539.1]; ELI_12245 [ABC64541.1]; ELI_13200 [ABC64732.1]; ELI_13360 [ABC64764.1]; ELI_13320 [ABC64756.1]
GT20 (1): ELI_04690 [ABC63030.1]
GT28 (1): ELI_01795 [ABC62451.1]
GT39 (1): ELI_08325 [ABC63757.1]
GT51 (4): ELI_01170 [ABC62326.1]; ELI_02675 [ABC62627.1]; ELI_06760 [ABC63444.1]; ELI_11345 [ABC64361.1]
GT119 (2): ELI_05770 [ABC63246.1]; ELI_01790 [ABC62450.1]
GT121 (2): ELI_00020 [ABC62096.1]; ELI_12105 [ABC64513.1]

Together, these records describe Erythrobacter litoralis HTCC2594.